Campylobacter pinnipediorum subsp. caledonicus RM18021
======================================================

Carbohydrate-active enzymes of this genome, by CAZy family (locus or protein name [GenBank protein]).
Taxonomy ID: 1874362
Lineage: cellular organisms; Bacteria; Pseudomonadati; Campylobacterota; Epsilonproteobacteria; Campylobacterales; Campylobacteraceae; Campylobacter; Campylobacter pinnipediorum
Glycoside Hydrolases (GH) in 3 proteins; GlycosylTransferases (GT) in 20 proteins; Carbohydrate Esterases (CE) in 1 proteins; Carbohydrate-Binding Modules (CBM) in 1 proteins

GH3
  CPIN18021_0898 [AQW87707.1]
GH23
  CPIN18021_1294 (SlT) [AQW88088.1]
GH23+CBM50+CBM50
  CPIN18021_1312 (MltD) [AQW88106.1]
GT2
  CPIN18021_1395 [AQW88188.1]
  CPIN18021_0863 (PglI) [AQW87672.1]
  CPIN18021_1392 [AQW88185.1]
GT4
  CPIN18021_1398 [AQW88191.1]
  CPIN18021_0866 (PglA) [AQW87675.1]
  CPIN18021_0862 (PglH) [AQW87671.1]
  CPIN18021_1399 [AQW88192.1]
  CPIN18021_0864 (PglJ) [AQW87673.1]
GT9
  CPIN18021_1393 (WaaQ) [AQW88186.1]
  CPIN18021_1390 (WaaC) [AQW88183.1]
  CPIN18021_1397 [AQW88190.1]
GT19
  CPIN18021_1536 (LpxB) [AQW88320.1]
GT25
  CPIN18021_0861 [AQW87670.1]
GT28
  CPIN18021_0738 (MurG) [AQW87551.1]
GT30
  CPIN18021_0592 (KdtA) [AQW87418.1]
GT51
  CPIN18021_0417 (PbpA) [AQW87260.1]
GT66
  CPIN18021_0865 (PglB) [AQW87674.1]
GT119
  CPIN18021_1441 (RodA) [AQW88229.1]
  CPIN18021_0739 (FtsW) [AQW87552.1]
GTnc
  CPIN18021_0095 (PseG) [AQW86957.1]
CE11
  CPIN18021_1362 (LpxC) [AQW88156.1]